Vesicle trafficking > endocytic trafficking > ESCRT-mediated sorting > ESCRT-III complex > component VPS24
Eragrostis curvula, MapMan bin assignment (PLAZA 5.0)

Identifier: 22.4.1.3.4
Parent bin: Vesicle trafficking > endocytic trafficking > ESCRT-mediated sorting > ESCRT-III complex

Genes assigned to this bin (2):
- EJB05_08317
- EJB05_12708
